A KEGG organism pathway
Organism: Molossus molossus (Pallas's mastiff bat) (Eukaryotes > Animals > Mammals > Chiroptera)
The steps and any description are KEGG's general ones. This genome's genes are matched to them by orthology.

Interactions and regulation (reference wiring, genes placed by orthology)
HGS binds TSG101.
PPIA group (PPIA, 118617377 [PPIA], 118625526 [PPIA], 118618369 [PPIA], 118627172 [PPIA], 118619287 [PPIA], 118619628 [PPIA], 118627830 [PPIA], 118620735 [PPIA], 118642378 [PPIA], 118622709 [PPIA], 118623364 [PPIA], 118637711 [PPIA], 118615520 [PPIA], 118631114 [PPIA], 118638895 [PPIA]) binds TNPO3.
TNPO3 binds CPSF7/CPSF6.
CPSF7/CPSF6 binds TNPO3.
TNPO3 binds PPIA group.
RAN binds XPO1.
AFF4 binds CDK9, CCNT1/CCNT2, ELL3 group (ELL3, ELL2, ELL, 118635368 [ELL]) and MLLT3/MLLT1.
CDK9 phosphorylates NELFA group (NELFA, NELFB, NELFCD, NELFE) and SUPT4H1/SUPT5H/118625317 [SUPT4H1].

Genes
118633424: C-C chemokine receptor type 5-like [K04180]
CXCR4 (118625406): C-X-C chemokine receptor type 4 [K04189]
CD4 (118623896): T-cell surface glycoprotein CD4 [K06454]
MAP1A (118634872): microtubule-associated protein 1A [K10429]
MAP1B (118641645): microtubule-associated protein 1B isoform X1 [K10429]
MAP1S (118615927): microtubule-associated protein 1S [K10429]
FEZ1 (118640031): fasciculation and elongation protein zeta-1 isoform X1 [K25663]
BICD2 (118641347): protein bicaudal D homolog 2 isoform X1 [K18739]
BICD1 (118624111): protein bicaudal D homolog 1 isoform X1 [K18739]
118627563: tripartite motif-containing protein 5-like [K10648; EC 2.3.2.27]
118628341: tripartite motif-containing protein 5-like isoform X1 [K10648; EC 2.3.2.27]
118628343: LOW QUALITY PROTEIN: tripartite motif-containing protein 5-like [K10648; EC 2.3.2.27]
118628345: tripartite motif-containing protein 5-like isoform X1 [K10648; EC 2.3.2.27]
118625157: tripartite motif-containing protein 5-like [K10648; EC 2.3.2.27]
118623274: DNA dC->dU-editing enzyme APOBEC-3F-like [K18750; EC 3.5.4.-]
118623525: uncharacterized protein LOC118623525 isoform X1 [K18750; EC 3.5.4.-]
APOBEC3A (118624427): DNA dC->dU-editing enzyme APOBEC-3A [K18750; EC 3.5.4.-]
SAMHD1 (118618626): deoxynucleoside triphosphate triphosphohydrolase SAMHD1 isoform X1 [K22544; EC 3.1.5.-]
PSIP1 (118629262): PC4 and SFRS1-interacting protein isoform X1 [K25057]
PIN1 (118615476): peptidyl-prolyl cis-trans isomerase NIMA-interacting 1 [K09578; EC 5.2.1.8]
SMARCB1 (118640107): SWI/SNF-related matrix-associated actin-dependent regulator of chromatin subfamily B member 1 isoform X1 [K11648]
118617377: peptidyl-prolyl cis-trans isomerase A-like [K03767; EC 5.2.1.8]
118625526: peptidyl-prolyl cis-trans isomerase A-like [K03767; EC 5.2.1.8]
118618369: peptidyl-prolyl cis-trans isomerase A-like [K03767; EC 5.2.1.8]
118627172: peptidyl-prolyl cis-trans isomerase A-like [K03767; EC 5.2.1.8]
118619287: peptidyl-prolyl cis-trans isomerase A-like [K03767; EC 5.2.1.8]
118619628: peptidyl-prolyl cis-trans isomerase A-like [K03767; EC 5.2.1.8]
118627830: peptidyl-prolyl cis-trans isomerase A-like [K03767; EC 5.2.1.8]
PPIA (118620410): peptidyl-prolyl cis-trans isomerase A isoform X1 [K03767; EC 5.2.1.8]
118620735: peptidyl-prolyl cis-trans isomerase A-like [K03767; EC 5.2.1.8]
118642378: peptidyl-prolyl cis-trans isomerase A-like [K03767; EC 5.2.1.8]
118622709: peptidyl-prolyl cis-trans isomerase A-like [K03767; EC 5.2.1.8]
118623364: peptidyl-prolyl cis-trans isomerase A-like [K03767; EC 5.2.1.8]
118637711: peptidyl-prolyl cis-trans isomerase A-like [K03767; EC 5.2.1.8]
118615520: peptidyl-prolyl cis-trans isomerase A-like [K03767; EC 5.2.1.8]
118631114: peptidyl-prolyl cis-trans isomerase A-like [K03767; EC 5.2.1.8]
118638895: peptidyl-prolyl cis-trans isomerase A-like [K03767; EC 5.2.1.8]
CPSF7 (118627643): cleavage and polyadenylation specificity factor subunit 7 isoform X1 [K14398]
CPSF6 (118623403): cleavage and polyadenylation specificity factor subunit 6 isoform X1 [K14398]
TNPO3 (118620480): transportin-3 isoform X1 [K15436]
MX1 (118617087): interferon-induced GTP-binding protein Mx1 [K14754]
MX2 (118617114): interferon-induced GTP-binding protein Mx2 [K14754]
RANBP2 (118627029): E3 SUMO-protein ligase RanBP2 isoform X1 [K12172; EC 2.3.2.-]
NUP153 (118626108): nuclear pore complex protein Nup153 isoform X1 [K14296]
CREBBP (118641604): CREB-binding protein isoform X1 [K04498; EC 2.3.1.48]
EP300 (118624243): histone acetyltransferase p300 isoform X1 [K04498; EC 2.3.1.48]
KAT2B (118633591): histone acetyltransferase KAT2B isoform X1 [K06062; EC 2.3.1.48]
KAT2A (118634789): histone acetyltransferase KAT2A isoform X1 [K06062; EC 2.3.1.48]
CDK9 (118630084): cyclin-dependent kinase 9 [K02211; EC 2.7.11.22, 2.7.11.23]
CCNT1 (118623536): cyclin-T1 isoform X1 [K15188]
CCNT2 (118625092): cyclin-T2 isoform X1 [K15188]
AFF4 (118643588): AF4/FMR2 family member 4 [K15185]
118635368: RNA polymerase II elongation factor ELL2-like [K15183]
ELL3 (118635596): RNA polymerase II elongation factor ELL3 [K15183]
ELL2 (118642596): RNA polymerase II elongation factor ELL2 [K15183]
ELL (118615256): RNA polymerase II elongation factor ELL isoform X1 [K15183]
MLLT3 (118629274): protein AF-9 isoform X1 [K15187]
MLLT1 (118615794): protein ENL isoform X1 [K15187]
NELFA (118616168): negative elongation factor A [K15179]
NELFB (118630250): negative elongation factor B isoform X1 [K15180]
NELFCD (118618329): negative elongation factor C/D [K15181]
NELFE (118621311): negative elongation factor E isoform X1 [K15182]
SUPT4H1 (118634356): transcription elongation factor SPT4 [K15171]
118625317: transcription elongation factor SPT4-A-like [K15171]
SUPT5H (118638494): transcription elongation factor SPT5 [K15172]
XPO1 (118630503): exportin-1 isoform X1 [K14290]
RAN (118640207): GTP-binding nuclear protein Ran isoform X1 [K07936]
FURIN (118640825): furin isoform X1 [K01349; EC 3.4.21.75]
SERINC3 (118618807): serine incorporator 3 [K25661]
SERINC5 (118641670): serine incorporator 5 isoform X1 [K25655]
BST2 (118615697): bone marrow stromal antigen 2 [K06731]
HGS (118634370): hepatocyte growth factor-regulated tyrosine kinase substrate isoform X1 [K12182]
TSG101 (118628221): tumor susceptibility gene 101 protein isoform X1 [K12183]
CHMP6 (118634383): charged multivesicular body protein 6 [K12195]
CHMP4B (118618323): charged multivesicular body protein 4b [K12194]
CHMP4A (118627796): LOW QUALITY PROTEIN: charged multivesicular body protein 4a [K12194]
PDCD6IP (118633030): programmed cell death 6-interacting protein isoform X1 [K12200]
VPS4B (118618778): vacuolar protein sorting-associated protein 4B isoform X1 [K12196]
VPS4A (118639229): vacuolar protein sorting-associated protein 4A isoform X1 [K12196]

This pathway is Viral life cycle - HIV-1 - Molossus molossus (Pallas's mastiff bat).
KEGG pathway mmf03250
Class: Genetic Information Processing > Information processing in viruses
